One subsystem of 16bestgem Ectocarpus fasciculatus MALE, a genome-scale metabolic model of Ectocarpus fasciculatus: 3 reactions and 7 genes.

1. RXN-9222
   all-trans-heptaprenyl diphosphate + 4-Hydroxybenzoate => 4-hydroxy-3-heptaprenylbenzoate + diphosphate  (cytosol)
   Genes: (E_fasciculatus_M_contig7_16524_1) or (E_fasciculatus_M_contig7_16523_1) or (E_fasciculatus_M_contig291_9660_1 and E_fasciculatus_M_contig291_9659_1) or (E_fasciculatus_M_contig7_16522_1 and E_fasciculatus_M_contig7_16523_1) or (E_fasciculatus_M_contig291_9660_1) or (E_fasciculatus_M_contig291_9659_1)

2. 2-heptaprenyl-6-methoxy-1,4-benzoquinone methyltransferase
   S-adenosyl-L-methionine + 2-methoxy-6-all trans-heptaprenyl-1,4-benzoquinol => H+ + 6-methoxy-3-methyl-2-all-trans-heptaprenyl-1,4-benzoquinol + S-adenosyl-L-homocysteine  (cytosol)
   Genes: E_fasciculatus_M_contig241_8098_1

3. 3-demethylubiquinone-7 3-O-methyltransferase
   S-adenosyl-L-methionine + 3-demethylubiquinol-7 => H+ + ubiquinol-7 + S-adenosyl-L-homocysteine  (cytosol)
   Genes: E_fasciculatus_M_contig11_1362_1

Subsystem: ubiquinol-7 biosynthesis (prokaryotic)